Folate biosynthesis in Denitrificimonas caeni CE14

Genome GCF_027498055.1 (Gammaproteobacteria); 7 of 9 orthologous groups present.

- FolE, GTP cyclohydrolase I (COG0302; EC 3.5.4.16): O6P33_RS00015 (WP_269818217.1, 185 aa)
  GTP + H2O = 7,8-dihydroneopterin 3'-triphosphate + formate + H(+)
- NIF3, GTP cyclohydrolase II (COG0327; EC 3.5.4.16): O6P33_RS12135 (WP_269818034.1, 252 aa)
  GTP + H2O = 7,8-dihydroneopterin 3'-triphosphate + formate + H(+)
- FolB, Dihydroneopterin aldolase (COG1539; EC 4.1.2.25): O6P33_RS00020 (WP_269818218.1, 125 aa), O6P33_RS03600 (WP_269818880.1, 117 aa)
  7,8-dihydroneopterin = 6-hydroxymethyl-7,8-dihydropterin + glycolaldehyde
- FolK, 7,8-dihydro-6-hydroxymethylpterin-pyrophosphokinase (COG0801; EC 2.7.6.3): O6P33_RS03605 (WP_269818881.1, 177 aa), O6P33_RS11885 (WP_269817987.1, 178 aa)
  6-hydroxymethyl-7,8-dihydropterin + ATP = (7,8-dihydropterin-6-yl)methyl diphosphate + AMP + H(+)
- FolP, Dihydropteroate synthase (COG0294; EC 2.5.1.15): O6P33_RS12430 (WP_269818084.1, 284 aa)
  (7,8-dihydropterin-6-yl)methyl diphosphate + 4-aminobenzoate = 7,8-dihydropteroate + diphosphate
- FolC, Folylpolyglutamate synthase/Dihydrofolate synthase (COG0285; EC 6.3.2.12;EC 6.3.2.17): O6P33_RS09075 (WP_269817467.1, 425 aa)
  7,8-dihydropteroate + L-glutamate + ATP = 7,8-dihydrofolate + ADP + phosphate + H(+); (6S)-5,6,7,8-tetrahydrofolyl-(gamma-L-Glu)(n) + L-glutamate + ATP = (6S)-5,6,7,8-tetrahydrofolyl-(gamma-L-Glu)(n+1) + ADP + phosphate + H(+)
- FolA, Dihydrofolate reductase (COG0262; EC 1.5.1.3): O6P33_RS02265 (WP_269818631.1, 172 aa)
  (6S)-5,6,7,8-tetrahydrofolate + NADP(+) = 7,8-dihydrofolate + NADPH + H(+)
Not found in this genome: FolE2 (COG1469), PhoA (COG1785)
